A KEGG organism pathway
Organism: Micrococcus lylae (Prokaryotes > Bacteria > Actinomycetota > Micrococcus)
Genes are placed on KEGG's reference pathway by orthology. The organism may not use every step.
Only part of this genome's gene assignments is listed here.

[Reaction sequence 1 (genes listed for only part of it)]
1. Palmitoyl-CoA => trans-Hexadec-2-enoyl-CoA. Palmitoyl-CoA + FAD <=> trans-Hexadec-2-enoyl-CoA + FADH2 (R01279, EC 1.3.3.6). Catalysed by acyl-CoA oxidase: CJ228_003575.
2. trans-Hexadec-2-enoyl-CoA <=> (S)-3-Hydroxyhexadecanoyl-CoA. (S)-3-Hydroxyhexadecanoyl-CoA <=> trans-Hexadec-2-enoyl-CoA + H2O (R04738, EC 4.2.1.17). Catalysed by enoyl-CoA hydratase: CJ228_011680.
3. (S)-3-Hydroxyhexadecanoyl-CoA <=> 3-Oxopalmitoyl-CoA. Reaction R04737.
4. 3-Oxopalmitoyl-CoA <=> Tetradecanoyl-CoA + Acetyl-CoA. Tetradecanoyl-CoA + Acetyl-CoA <=> CoA + 3-Oxopalmitoyl-CoA (R03991, EC 2.3.1.16). Catalysed by acetyl-CoA acyltransferase: CJ228_010480.
5. Tetradecanoyl-CoA => trans-Tetradec-2-enoyl-CoA. Tetradecanoyl-CoA + FAD <=> trans-Tetradec-2-enoyl-CoA + FADH2 (R03990, EC 1.3.3.6). Catalysed by acyl-CoA oxidase: CJ228_003575.
6. trans-Tetradec-2-enoyl-CoA <=> (S)-3-Hydroxytetradecanoyl-CoA. (S)-3-Hydroxytetradecanoyl-CoA <=> trans-Tetradec-2-enoyl-CoA + H2O (R04740, EC 4.2.1.17). Catalysed by enoyl-CoA hydratase: CJ228_011680.
7. (S)-3-Hydroxytetradecanoyl-CoA <=> 3-Oxotetradecanoyl-CoA. Reaction R04739.
8. 3-Oxotetradecanoyl-CoA <=> Lauroyl-CoA + Acetyl-CoA. Lauroyl-CoA + Acetyl-CoA <=> CoA + 3-Oxotetradecanoyl-CoA (R03858, EC 2.3.1.16). Catalysed by acetyl-CoA acyltransferase: CJ228_010480.
9. Lauroyl-CoA => 2-trans-Dodecenoyl-CoA. Lauroyl-CoA + FAD <=> 2-trans-Dodecenoyl-CoA + FADH2 (R03857, EC 1.3.3.6). Catalysed by acyl-CoA oxidase: CJ228_003575.
10. 2-trans-Dodecenoyl-CoA <=> (S)-3-Hydroxydodecanoyl-CoA. (S)-3-Hydroxydodecanoyl-CoA <=> 2-trans-Dodecenoyl-CoA + H2O (R04170, EC 4.2.1.17). Catalysed by enoyl-CoA hydratase: CJ228_011680.
11. (S)-3-Hydroxydodecanoyl-CoA <=> 3-Oxododecanoyl-CoA. Reaction R04741.
12. 3-Oxododecanoyl-CoA <=> Decanoyl-CoA + Acetyl-CoA. Decanoyl-CoA + Acetyl-CoA <=> CoA + 3-Oxododecanoyl-CoA (R04742, EC 2.3.1.16). Catalysed by acetyl-CoA acyltransferase: CJ228_010480.
13. Decanoyl-CoA => trans-Dec-2-enoyl-CoA. Decanoyl-CoA + FAD <=> trans-Dec-2-enoyl-CoA + FADH2 (R04754, EC 1.3.3.6). Catalysed by acyl-CoA oxidase: CJ228_003575.
14. trans-Dec-2-enoyl-CoA <=> (S)-Hydroxydecanoyl-CoA. (S)-Hydroxydecanoyl-CoA <=> trans-Dec-2-enoyl-CoA + H2O (R04744, EC 4.2.1.17). Catalysed by enoyl-CoA hydratase: CJ228_011680.
15. (S)-Hydroxydecanoyl-CoA <=> 3-Oxodecanoyl-CoA. Reaction R04743.
16. 3-Oxodecanoyl-CoA <=> Octanoyl-CoA + Acetyl-CoA. Octanoyl-CoA + Acetyl-CoA <=> CoA + 3-Oxodecanoyl-CoA (R03778, EC 2.3.1.16). Catalysed by acetyl-CoA acyltransferase: CJ228_010480.
17. Octanoyl-CoA => trans-Oct-2-enoyl-CoA. Octanoyl-CoA + FAD <=> trans-Oct-2-enoyl-CoA + FADH2 (R03777, EC 1.3.3.6). Catalysed by acyl-CoA oxidase: CJ228_003575.
18. trans-Oct-2-enoyl-CoA <=> (S)-3-Hydroxyoctanoyl-CoA. (S)-3-Hydroxyoctanoyl-CoA <=> trans-Oct-2-enoyl-CoA + H2O (R04746, EC 4.2.1.17). Catalysed by enoyl-CoA hydratase: CJ228_011680.
19. (S)-3-Hydroxyoctanoyl-CoA <=> 3-Oxooctanoyl-CoA. Reaction R04745.
20. 3-Oxooctanoyl-CoA <=> Hexanoyl-CoA + Acetyl-CoA. Hexanoyl-CoA + Acetyl-CoA <=> CoA + 3-Oxooctanoyl-CoA (R04747, EC 2.3.1.16). Catalysed by acetyl-CoA acyltransferase: CJ228_010480.
21. Hexanoyl-CoA => trans-Hex-2-enoyl-CoA. Hexanoyl-CoA + FAD <=> trans-Hex-2-enoyl-CoA + FADH2 (R04751, EC 1.3.3.6). Catalysed by acyl-CoA oxidase: CJ228_003575.
22. trans-Hex-2-enoyl-CoA <=> (S)-Hydroxyhexanoyl-CoA. (S)-Hydroxyhexanoyl-CoA <=> trans-Hex-2-enoyl-CoA + H2O (R04749, EC 4.2.1.17). Catalysed by enoyl-CoA hydratase: CJ228_011680.
23. (S)-Hydroxyhexanoyl-CoA <=> 3-Oxohexanoyl-CoA. Reaction R04748.
24. 3-Oxohexanoyl-CoA <=> Butanoyl-CoA + Acetyl-CoA. Acetyl-CoA + Butanoyl-CoA <=> CoA + 3-Oxohexanoyl-CoA (R01177, EC 2.3.1.16, 2.3.1.9). Catalysed by acetyl-CoA C-acetyltransferase: CJ228_001660, CJ228_003585, CJ228_010480.
25. Butanoyl-CoA => Crotonoyl-CoA. Butanoyl-CoA + FAD <=> FADH2 + Crotonoyl-CoA (R01175, EC 1.3.3.6). Catalysed by acyl-CoA oxidase: CJ228_003575.
26. Crotonoyl-CoA <=> (S)-3-Hydroxybutanoyl-CoA. (S)-3-Hydroxybutanoyl-CoA <=> Crotonoyl-CoA + H2O (R03026, EC 4.2.1.17). Catalysed by enoyl-CoA hydratase: CJ228_011680.
27. (S)-3-Hydroxybutanoyl-CoA <=> Acetoacetyl-CoA. Reaction R01975.
28. Acetoacetyl-CoA <=> Acetyl-CoA. 2 Acetyl-CoA <=> CoA + Acetoacetyl-CoA (R00238, EC 2.3.1.16, 2.3.1.9). Catalysed by acetyl-CoA C-acetyltransferase: CJ228_001660, CJ228_003585, CJ228_010480.

[Further reactions]
  Hexadecanoic acid <=> Palmitoyl-CoA. ATP + Hexadecanoic acid + CoA <=> AMP + Palmitoyl-CoA + Diphosphate (R01280, EC 6.2.1.3). Catalysed by long-chain-fatty-acid---CoA ligase: CJ228_000480, CJ228_004690.
  Glutaryl-CoA => Crotonoyl-CoA. Glutaryl-CoA + FAD <=> FADH2 + Crotonoyl-CoA + CO2 (R02487, EC 1.3.8.6). Catalysed by glutaryl-CoA dehydrogenase: CJ228_008250, CJ228_010490, CJ228_010925, CJ228_011670.
  Primary alcohol <=> Aldehyde. Primary alcohol + NAD+ <=> Aldehyde + NADH + H+ (R00623, EC 1.1.1.1). Catalysed by alcohol dehydrogenase, propanol-preferring: adhP (CJ228_008325).

Name of this pathway: Fatty acid degradation - Micrococcus lylae
KEGG pathway mly00071
Class: Metabolism > Lipid metabolism

[Modules complete in this genome]
  beta-Oxidation, acyl-CoA synthesis (M00086)
